glutathione biosynthesis

Organism: Daucus carota subsp. Sativus
Source: CarrotCyc enzyme list, placed on PMN pathways by enzyme name (computationally predicted pathway/genome database)

Reaction steps:
1. L-glutamate + L-cysteine + ATP => γ-L-glutamyl-L-cysteine + ADP + phosphate + H+ (EC 6.3.2.2; GLUTCYSLIG-RXN)
   no enzyme is linked to this step in the database
2. glycine + γ-L-glutamyl-L-cysteine + ATP => glutathione + ADP + phosphate + H+ (EC 6.3.2.3; GLUTATHIONE-SYN-RXN)
   enzyme: glutathione synthetase, encoded by DCAR_005538, DCAR_002932, DCAR_029443

Genes (3): DCAR_005538, DCAR_002932, DCAR_029443

Identifier: GLUTATHIONESYN-PWY
Pathway class: Reductant Biosynthesis
Part of: γ-glutamyl cycle
Evidence in the reference record: experimental

Summary (from the reference record of this pathway):
General background: The tripeptide thiol glutathione (GSH; L-γ-glutamyl-L-cysteinylglycine) is ubiquitous in the vast majority of organisms. It is considered the most abundant low-molecular weight plant thiol reaching concentrations up to 2-3 mM in the cytoplasm [PMID 11489184]. In plants glutathione is linked to many processes, particularly to such involved in protection against a variety of environmental stresses [PMID 1530873]. Glutathione is an antioxidant that counteracts reactive oxygen species thus reducing oxidative stress. It is recognized as a major player in detoxifying xenobiotics [PMID 16665956] by forming less reactive or storage conjugates catalyzed by GHS S-transferases [PMID 15012285]. Glutathione has also been reported to detoxify air pollutants such as ozone and sulfur dioxide [PMID 16668420]. GHS is discussed as important storage form of reduced sulfur regulating inter-organ sulfur allocation and its biosynthesis seems to be coupled with the sulfate assimilation pathway (see sulfate reduction II (assimilatory)) [PMID 12481075]. Moreover, glutathione appears to act as signaling compound and its homeostasis is crucial for various pathways involved in cellular defense and sulfur metabolism [PMID 11997376]. Another main function of glutathione is to dispose supra-optimal concentrations of heavy metals such as cadmium that might affect enzyme functions and metabolic networks in plants. As a precursor for phytochelatin, the principal metal-binding agent in plants, glutathione is considered a vital component for the detoxification of heavy metals [PMID 16594069] [PMID 11402187]. About the pathway: The biosynthesis of glutathione is universally catalyzed in all organisms by two enzymes, glutamate-cysteine ligase [PMID 7937837] [PMID 15180996] regarded as the rate-limiting step of the pathway [PMID 1112810] and glutathione synthetase [PMID 8612643] [PMID 8914526] [PMID 15302873]. Those two steps comprise the conversion of L- glutamate, L-cysteine, glycine and 2 ATP to glutathione. The regulation of the plant enzymes is unlike those reported from other eucaryotes. For the glutamate-cysteine ligase a conformational change has been observed as means to modify enzyme activities in response to redox conditions. That differs from mammalian enzymes that regulate activity through a regulatory subunit of the enzyme [PMID 15180996].
